Riboflavin/FAD biosynthesis in Saccharolobus solfataricus P2

Genome GCF_000007005.1 (Crenarchaeota); 8 of 12 orthologous groups present.

- gch3, Archaeal GTP cyclohydrolase III (COG2429; EC 3.5.4.29): SSO_RS02005 (WP_009988791.1, 231 aa)
- ArfB, 2-amino-5-formylamino-6-ribosylaminopyrimidin-4-one 5'-monophosphate deformylase (COG1402; EC 3.5.1.102): SSO_RS13760 (WP_009990887.1, 233 aa)
- RibD2, 5-amino-6-(5-phosphoribosylamino)uracil reductase (COG1985; EC 1.1.1.193): SSO_RS10220 (WP_010923770.1, 213 aa)
- RibB, 3,4-dihydroxy-2-butanone 4-phosphate synthase (COG0108; EC 4.1.99.12): SSO_RS02020 (WP_009988787.1, 219 aa)
- RibE, 6,7-dimethyl-8-ribityllumazine synthase (COG0054; EC 2.5.1.78): SSO_RS02010 (WP_009988789.1, 154 aa)
- RibCA, Archaeal riboflavin synthase (COG1731; EC 2.5.1.9): SSO_RS02015 (WP_009988788.1, 155 aa)
- RifK, Archaeal riboflavin kinase (COG1339; EC 2.7.1.161): SSO_RS04745 (WP_121497912.1, 207 aa)
- RibL, FAD synthase (COG0615; EC 2.7.7.2): SSO_RS04740 (WP_009992393.1, 226 aa)
Not found in this genome: ribA (COG0807), RibD1 (COG0117), RibC (COG0307), RibF1 (COG0196)
